Monoterpenoid biosynthesis - Cucurbita moschata (crookneck pumpkin)
KEGG pathway cmos00902
Organism: Cucurbita moschata (crookneck pumpkin) (Eukaryotes > Plants > Eudicots > Cucumber family)
Genes are placed on KEGG's reference pathway by orthology. The organism may not use every step.
Class: Metabolism > Metabolism of terpenoids and polyketides

Monoterpenoids (C10 terpenoids) are a group of terpenoids consisting of two isoprene units. They are derived from geranyl diphosphate (GPP). Most monoterpenoids are volatile oils with highly distinctive aromas and flavors, such as essential oils, turpentine, and oleoresins of coniferous plants. This map shows some examples. The monoterpene ketone l-menthone is specifically converted to l-menthol and d-neomenthol in mature peppermint leaves. The iridoids constitute a family of highly oxygenated monoterpenes, mixtures of which are present in many medicinal plants, such as valerian. They are derived from geraniol or nerol via oxidation of a terminal methyl group. The cyclopentane ring of loganin can itself be cleaved in a further P450-dependent step, leading to secologanin, which provides the carbon skeleton for many powerfully bioactive secondary metabolites of indole alkaloids.

Reactions:
  (6E)-8-Hydroxygeraniol => (6E)-8-Oxogeranial. (6E)-8-Hydroxygeraniol + 2 NADP+ <=> (6E)-8-Oxogeranial + 2 NADPH + 2 H+ (R08499, EC 1.1.1.324). Catalysed by 8-hydroxygeraniol dehydrogenase: 111453887.
  (-)-Menthone => (+)-Neomenthol. (+)-Neomenthol + NADP+ <=> (-)-Menthone + NADPH + H+ (R02548, EC 1.1.1.208). Catalysed by (+)-neomenthol dehydrogenase: 111461314.
